A KEGG organism pathway
Organism: Spathaspora passalidarum (Eukaryotes > Fungi > Ascomycetes > Pichiomycetes)
The steps and any description are KEGG's general ones. This genome's genes are matched to them by orthology.

Genes
SPAPADRAFT_51404: cytoplasmic dynein heavy chain [K10413]
SPAPADRAFT_48813: hypothetical protein [K10415]
SPAPADRAFT_151749: hypothetical protein [K10418]
SPAPADRAFT_65423: hypothetical protein [K04648]
SPAPADRAFT_70001: hypothetical protein [K10426]
SPAPADRAFT_150049: hypothetical protein [K10427]
SPAPADRAFT_139807: centractin actin-related protein of the dynactin complex [K16575]
SPAPADRAFT_59946: hypothetical protein [K10364]
SPAPADRAFT_58249: hypothetical protein [K10365]
SPAPADRAFT_65035: tubulin alpha chain [K07374]
SPAPADRAFT_57859: tubulin beta chain [K07375]
SPAPADRAFT_48687: hypothetical protein [K10389]
SPAPADRAFT_55769: hypothetical protein [K10396; EC 5.6.1.3]
SPAPADRAFT_70205: hypothetical protein [K10398]
SPAPADRAFT_49688: hypothetical protein [K11498]
SPAPADRAFT_155200: hypothetical protein [K10401]
SPAPADRAFT_136354: hypothetical protein [K10405; EC 5.6.1.4]
SPAPADRAFT_130687: myosin-5 isoform [K10356]
SPAPADRAFT_138259: myosin-2 [K10357]
SPAPADRAFT_139460: hypothetical protein [K10352]
SPAPADRAFT_61664: hypothetical protein [K10355]
SPAPADRAFT_59253: hypothetical protein [K17945]

The pathway described above: Motor proteins - Spathaspora passalidarum
KEGG pathway spaa04814
Class: Cellular Processes > Cell motility
